# Glycerophospholipid metabolism - Caloramator sp. E03
KEGG pathway cale00564
Organism: Caloramator sp. E03 (Prokaryotes > Bacteria > Clostridia > Caloramator)
Derived from the reference map by orthology, which does not show that the pathway is active here.
Class: Metabolism > Lipid metabolism

## Phosphatidylethanolamine (PE) biosynthesis, PA => PS => PE (module M00093, complete in this genome)
1) Phosphatidate => CDP-diacylglycerol. CTP + Phosphatidate <=> Diphosphate + CDP-diacylglycerol (R01799, EC 2.7.7.41). Catalysed by phosphatidate cytidylyltransferase: FDN13_00365.
2) CDP-diacylglycerol => Phosphatidylserine. CDP-diacylglycerol + L-Serine <=> CMP + Phosphatidylserine (R01800, EC 2.7.8.8). Catalysed by CDP-diacylglycerol---serine O-phosphatidyltransferase: pssA (FDN13_13420).
3) Phosphatidylserine => Phosphatidylethanolamine. Phosphatidylserine <=> Phosphatidylethanolamine + CO2 (R02055, EC 4.1.1.65). Catalysed by phosphatidylserine decarboxylase: FDN13_13425.

## Further reactions
  1,2-Diacyl-sn-glycerol => Phosphatidate. ATP + 1,2-Diacyl-sn-glycerol <=> ADP + Phosphatidate (R02240, EC 2.7.1.107). Catalysed by diacylglycerol kinase (ATP): FDN13_01085; diacylglycerol kinase (ATP): FDN13_13440.
  Phosphatidylcholine => Choline phosphate + 1,2-Diacyl-sn-glycerol. Phosphatidylcholine + H2O <=> 1,2-Diacyl-sn-glycerol + Choline phosphate (R01312, EC 3.1.4.3). Catalysed by phospholipase C: FDN13_04415.
  sn-Glycerol 3-phosphate <=> Glycerone phosphate. sn-Glycerol 3-phosphate + NAD+ <=> Glycerone phosphate + NADH + H+ (R00842, EC 1.1.1.94). Catalysed by glycerol-3-phosphate dehydrogenase (NAD(P)+): FDN13_02000.
  1-Acyl-sn-glycerol 3-phosphate => Phosphatidate. Phosphatidate + CoA <=> 1-Acyl-sn-glycerol 3-phosphate + Acyl-CoA (R02241, EC 2.3.1.51). Catalysed by 1-acyl-sn-glycerol-3-phosphate acyltransferase: FDN13_13485, FDN13_02280.
  sn-Glycerol 3-phosphate <=> Glycerone phosphate. sn-Glycerol 3-phosphate + NADP+ <=> Glycerone phosphate + NADPH + H+ (R00844, EC 1.1.1.94). Catalysed by glycerol-3-phosphate dehydrogenase (NAD(P)+): FDN13_02000.
  sn-Glycerol 3-phosphate <=> Glycerone phosphate. sn-Glycerol 3-phosphate + FAD <=> Glycerone phosphate + FADH2 (R00848, EC 1.1.5.3). Catalysed by glycerol-3-phosphate dehydrogenase: FDN13_08180, FDN13_06240.
  Phosphatidylethanolamine => Ethanolamine phosphate + 1,2-Diacyl-sn-glycerol. Phosphatidylethanolamine + H2O <=> 1,2-Diacyl-sn-glycerol + Ethanolamine phosphate (R02052, EC 3.1.4.3). Catalysed by phospholipase C: FDN13_04415.
  CDP-diacylglycerol => Phosphatidylglycerophosphate. CDP-diacylglycerol + sn-Glycerol 3-phosphate <=> CMP + Phosphatidylglycerophosphate (R01801, EC 2.7.8.5). Catalysed by CDP-diacylglycerol---glycerol-3-phosphate 3-phosphatidyltransferase: pgsA (FDN13_00490).
  Phosphatidylglycerol => 1,2-Diacyl-sn-glycerol + 1,2-Diacyl-sn-glycerol. Phosphatidylglycerol + H2O <=> 1,2-Diacyl-sn-glycerol + sn-Glycerol 3-phosphate (R02027, EC 3.1.4.3). Catalysed by phospholipase C: FDN13_04415.
  CDP-diacylglycerol + Phosphatidylglycerol => Cardiolipin. Phosphatidylglycerol + CDP-diacylglycerol <=> Cardiolipin + CMP (R02030, EC 2.7.8.41). Catalysed by cardiolipin synthase (CMP-forming): pgsA (FDN13_07980).

## Modules complete in this genome
  Phosphatidylethanolamine (PE) biosynthesis, PA => PS => PE (M00093)
